Photosynthesis > photophosphorylation > photosystem I > PS-I complex > component PsaF
Vaccinium macrocarpon, MapMan bin assignment (PLAZA 5.0)

Identifier: 1.1.4.2.6
Parent bin: Photosynthesis > photophosphorylation > photosystem I > PS-I complex

Genes assigned to this bin (1):
- vmacro03483
